MapMan bin: Amino acid metabolism > aspartate group amino acid biosynthesis > aspartate-derived amino acids > lysine
Species: Glycine max
Database: MapMan bin assignment (MapMan store resource 533)
Identifier: 4.2.2.3
Parent bin: Amino acid metabolism > aspartate group amino acid biosynthesis > aspartate-derived amino acids
Child terms with annotated genes: Amino acid metabolism > aspartate group amino acid biosynthesis > aspartate-derived amino acids > lysine > hydroxy-tetrahydrodihydrodipicolinate synthase (3); Amino acid metabolism > aspartate group amino acid biosynthesis > aspartate-derived amino acids > lysine > hydroxy-tetrahydrodihydrodipicolinate reductase (2); Amino acid metabolism > aspartate group amino acid biosynthesis > aspartate-derived amino acids > lysine > LL-diaminopimelate aminotransferase (2); Amino acid metabolism > aspartate group amino acid biosynthesis > aspartate-derived amino acids > lysine > diaminopimelate epimerase (2); Amino acid metabolism > aspartate group amino acid biosynthesis > aspartate-derived amino acids > lysine > diaminopimelate decarboxylase (4)

Amino acid metabolism > aspartate group amino acid biosynthesis > aspartate-derived amino acids > lysine > hydroxy-tetrahydrodihydrodipicolinate synthase (3):
- LOC100788930 (4-hydroxy-tetrahydrodipicolinate synthase, chloroplastic)
- DHPS1 (dihydrodipicolinate synthase)
- LOC100806626 (4-hydroxy-tetrahydrodipicolinate synthase, chloroplastic)

Amino acid metabolism > aspartate group amino acid biosynthesis > aspartate-derived amino acids > lysine > hydroxy-tetrahydrodihydrodipicolinate reductase (2):
LOC100807997, LOC100819889

Amino acid metabolism > aspartate group amino acid biosynthesis > aspartate-derived amino acids > lysine > LL-diaminopimelate aminotransferase (2):
LOC100807796, LOC100801405

Amino acid metabolism > aspartate group amino acid biosynthesis > aspartate-derived amino acids > lysine > diaminopimelate epimerase (2):
LOC100784731, LOC100807528

Amino acid metabolism > aspartate group amino acid biosynthesis > aspartate-derived amino acids > lysine > diaminopimelate decarboxylase (4):
- glyma.10g053600
- LOC100786832 (diaminopimelate decarboxylase 2, chloroplastic-like)
- LOC100791677 (diaminopimelate decarboxylase 1, chloroplastic)
- LOC100809499 (diaminopimelate decarboxylase 2, chloroplastic-like)
